MapMan bin: Photosynthesis > photophosphorylation > photosystem II > repair and reassembly cycle > protease (FtsH2/8)
Species: Lactuca sativa
Database: MapMan bin assignment (PLAZA 5.0)
Identifier: 1.1.1.4.2
Parent bin: Photosynthesis > photophosphorylation > photosystem II > repair and reassembly cycle

Genes assigned to this bin (2):
- Lsat_1_v5_gn_8_142340
- Lsat_1_v5_gn_2_72240
